ORGLA03G0015400 targets (part 13 of 14)
Oryza glaberrima, PlantRegMap

Genes with the motif in their promoter, continued:
ORGLA08G0015500, ORGLA08G0016000, ORGLA08G0016100, ORGLA08G0017100, ORGLA08G0017400, ORGLA08G0017800, ORGLA08G0018600, ORGLA08G0018900, ORGLA08G0019600, ORGLA08G0020300, ORGLA08G0020600, ORGLA08G0020700, ORGLA08G0021200, ORGLA08G0021500, ORGLA08G0021800, ORGLA08G0021900, ORGLA08G0022000, ORGLA08G0022200, ORGLA08G0022300, ORGLA08G0022500, ORGLA08G0022800, ORGLA08G0022900, ORGLA08G0023500, ORGLA08G0023600, ORGLA08G0024300,
ORGLA08G0024400, ORGLA08G0024500, ORGLA08G0024800, ORGLA08G0025000, ORGLA08G0025100, ORGLA08G0025400, ORGLA08G0025800, ORGLA08G0025900, ORGLA08G0026000, ORGLA08G0026100, ORGLA08G0026300, ORGLA08G0026400, ORGLA08G0026900, ORGLA08G0027000, ORGLA08G0027700, ORGLA08G0027900, ORGLA08G0028000, ORGLA08G0028200, ORGLA08G0028400, ORGLA08G0028500, ORGLA08G0028800, ORGLA08G0029400, ORGLA08G0029500, ORGLA08G0029900, ORGLA08G0030000,
ORGLA08G0030300, ORGLA08G0030500, ORGLA08G0030700, ORGLA08G0031000, ORGLA08G0031200, ORGLA08G0031400, ORGLA08G0031600, ORGLA08G0031800, ORGLA08G0032000, ORGLA08G0032200, ORGLA08G0032400, ORGLA08G0032500, ORGLA08G0032600, ORGLA08G0032900, ORGLA08G0033000, ORGLA08G0033300, ORGLA08G0033600, ORGLA08G0034000, ORGLA08G0034100, ORGLA08G0034200, ORGLA08G0034600, ORGLA08G0034900, ORGLA08G0035500, ORGLA08G0035600, ORGLA08G0035700,
ORGLA08G0035800, ORGLA08G0036000, ORGLA08G0036400, ORGLA08G0036800, ORGLA08G0037000, ORGLA08G0037100, ORGLA08G0037200, ORGLA08G0037300, ORGLA08G0038200, ORGLA08G0038300, ORGLA08G0038400, ORGLA08G0039200, ORGLA08G0039400, ORGLA08G0039500, ORGLA08G0039700, ORGLA08G0039800, ORGLA08G0040200, ORGLA08G0040500, ORGLA08G0040700, ORGLA08G0040800, ORGLA08G0041000, ORGLA08G0041200, ORGLA08G0041300, ORGLA08G0041400, ORGLA08G0041800,
ORGLA08G0041900, ORGLA08G0042000, ORGLA08G0042400, ORGLA08G0042800, ORGLA08G0042900, ORGLA08G0043100, ORGLA08G0043300, ORGLA08G0043400, ORGLA08G0043600, ORGLA08G0043900, ORGLA08G0044200, ORGLA08G0045000, ORGLA08G0045100, ORGLA08G0045500, ORGLA08G0045600, ORGLA08G0045700, ORGLA08G0046000, ORGLA08G0046700, ORGLA08G0046800, ORGLA08G0047000, ORGLA08G0047900, ORGLA08G0048100, ORGLA08G0048600, ORGLA08G0049000, ORGLA08G0049100,
ORGLA08G0050000, ORGLA08G0050500, ORGLA08G0051000, ORGLA08G0051100, ORGLA08G0052000, ORGLA08G0052500, ORGLA08G0053200, ORGLA08G0053300, ORGLA08G0054000, ORGLA08G0054600, ORGLA08G0055100, ORGLA08G0055300, ORGLA08G0055400, ORGLA08G0055700, ORGLA08G0055800, ORGLA08G0056500, ORGLA08G0056700, ORGLA08G0057000, ORGLA08G0057200, ORGLA08G0058300, ORGLA08G0058400, ORGLA08G0059100, ORGLA08G0059300, ORGLA08G0059800, ORGLA08G0060200,
ORGLA08G0060400, ORGLA08G0060600, ORGLA08G0060700, ORGLA08G0061100, ORGLA08G0061200, ORGLA08G0061700, ORGLA08G0061900, ORGLA08G0062200, ORGLA08G0062300, ORGLA08G0062600, ORGLA08G0062900, ORGLA08G0063300, ORGLA08G0063600, ORGLA08G0063900, ORGLA08G0064000, ORGLA08G0064400, ORGLA08G0064700, ORGLA08G0064900, ORGLA08G0065400, ORGLA08G0066100, ORGLA08G0066400, ORGLA08G0066500, ORGLA08G0066600, ORGLA08G0066700, ORGLA08G0066800,
ORGLA08G0067400, ORGLA08G0067500, ORGLA08G0068100, ORGLA08G0068600, ORGLA08G0068700, ORGLA08G0068800, ORGLA08G0069100, ORGLA08G0069300, ORGLA08G0069400, ORGLA08G0069500, ORGLA08G0070200, ORGLA08G0070300, ORGLA08G0070800, ORGLA08G0071400, ORGLA08G0071500, ORGLA08G0071800, ORGLA08G0071900, ORGLA08G0072000, ORGLA08G0072100, ORGLA08G0072400, ORGLA08G0072700, ORGLA08G0073000, ORGLA08G0073400, ORGLA08G0073500, ORGLA08G0074200,
ORGLA08G0075100, ORGLA08G0075900, ORGLA08G0076200, ORGLA08G0076700, ORGLA08G0077700, ORGLA08G0077900, ORGLA08G0078000, ORGLA08G0079000, ORGLA08G0079200, ORGLA08G0079400, ORGLA08G0080500, ORGLA08G0081100, ORGLA08G0081300, ORGLA08G0081400, ORGLA08G0081700, ORGLA08G0081900, ORGLA08G0082000, ORGLA08G0082200, ORGLA08G0082500, ORGLA08G0082600, ORGLA08G0083000, ORGLA08G0083600, ORGLA08G0083700, ORGLA08G0084000, ORGLA08G0084500,
ORGLA08G0084700, ORGLA08G0085100, ORGLA08G0085600, ORGLA08G0086100, ORGLA08G0086400, ORGLA08G0086600, ORGLA08G0087100, ORGLA08G0087600, ORGLA08G0087700, ORGLA08G0087800, ORGLA08G0088600, ORGLA08G0089100, ORGLA08G0089200, ORGLA08G0089600, ORGLA08G0090200, ORGLA08G0090500, ORGLA08G0090900, ORGLA08G0091500, ORGLA08G0092100, ORGLA08G0092500, ORGLA08G0092900, ORGLA08G0093500, ORGLA08G0093700, ORGLA08G0094000, ORGLA08G0094200,
ORGLA08G0094400, ORGLA08G0094500, ORGLA08G0094600, ORGLA08G0094800, ORGLA08G0095000, ORGLA08G0095300, ORGLA08G0096600, ORGLA08G0097800, ORGLA08G0098600, ORGLA08G0099300, ORGLA08G0099600, ORGLA08G0100200, ORGLA08G0100400, ORGLA08G0100700, ORGLA08G0100900, ORGLA08G0101600, ORGLA08G0101700, ORGLA08G0102000, ORGLA08G0102400, ORGLA08G0102900, ORGLA08G0103000, ORGLA08G0103300, ORGLA08G0103800, ORGLA08G0103900, ORGLA08G0104300,
ORGLA08G0104500, ORGLA08G0105100, ORGLA08G0105600, ORGLA08G0105900, ORGLA08G0106100, ORGLA08G0106200, ORGLA08G0106300, ORGLA08G0106400, ORGLA08G0106500, ORGLA08G0107000, ORGLA08G0107200, ORGLA08G0107800, ORGLA08G0108300, ORGLA08G0108600, ORGLA08G0109300, ORGLA08G0109600, ORGLA08G0110400, ORGLA08G0110500, ORGLA08G0110900, ORGLA08G0111400, ORGLA08G0111600, ORGLA08G0111700, ORGLA08G0111800, ORGLA08G0112800, ORGLA08G0113000,
ORGLA08G0113700, ORGLA08G0114000, ORGLA08G0114500, ORGLA08G0114900, ORGLA08G0115400, ORGLA08G0115700, ORGLA08G0115900, ORGLA08G0116300, ORGLA08G0116400, ORGLA08G0116500, ORGLA08G0116600, ORGLA08G0116800, ORGLA08G0117000, ORGLA08G0117100, ORGLA08G0117200, ORGLA08G0118000, ORGLA08G0118800, ORGLA08G0118900, ORGLA08G0119200, ORGLA08G0119400, ORGLA08G0119600, ORGLA08G0120200, ORGLA08G0120300, ORGLA08G0120700, ORGLA08G0121500,
ORGLA08G0121600, ORGLA08G0121700, ORGLA08G0122100, ORGLA08G0122600, ORGLA08G0122800, ORGLA08G0123400, ORGLA08G0123600, ORGLA08G0123900, ORGLA08G0124700, ORGLA08G0124800, ORGLA08G0124900, ORGLA08G0125300, ORGLA08G0125400, ORGLA08G0125700, ORGLA08G0125800, ORGLA08G0126100, ORGLA08G0126700, ORGLA08G0127300, ORGLA08G0127700, ORGLA08G0127800, ORGLA08G0128200, ORGLA08G0128400, ORGLA08G0128500, ORGLA08G0128600, ORGLA08G0129700,
ORGLA08G0130000, ORGLA08G0130400, ORGLA08G0130500, ORGLA08G0130800, ORGLA08G0131100, ORGLA08G0132000, ORGLA08G0132700, ORGLA08G0133000, ORGLA08G0133500, ORGLA08G0133700, ORGLA08G0134000, ORGLA08G0134400, ORGLA08G0134600, ORGLA08G0134700, ORGLA08G0134900, ORGLA08G0135100, ORGLA08G0135300, ORGLA08G0135500, ORGLA08G0135900, ORGLA08G0136200, ORGLA08G0136700, ORGLA08G0137300, ORGLA08G0137400, ORGLA08G0137700, ORGLA08G0137800,
ORGLA08G0137900, ORGLA08G0138000, ORGLA08G0138100, ORGLA08G0138800, ORGLA08G0139000, ORGLA08G0139100, ORGLA08G0139300, ORGLA08G0139500, ORGLA08G0139700, ORGLA08G0140100, ORGLA08G0140200, ORGLA08G0140500, ORGLA08G0140800, ORGLA08G0141200, ORGLA08G0141500, ORGLA08G0141900, ORGLA08G0142100, ORGLA08G0142200, ORGLA08G0142300, ORGLA08G0142600, ORGLA08G0142700, ORGLA08G0142800, ORGLA08G0143100, ORGLA08G0143500, ORGLA08G0143800,
ORGLA08G0144000, ORGLA08G0144100, ORGLA08G0144300, ORGLA08G0144500, ORGLA08G0145400, ORGLA08G0146000, ORGLA08G0146600, ORGLA08G0147300, ORGLA08G0147700, ORGLA08G0147800, ORGLA08G0147900, ORGLA08G0148200, ORGLA08G0148300, ORGLA08G0148600, ORGLA08G0148700, ORGLA08G0149300, ORGLA08G0149700, ORGLA08G0150100, ORGLA08G0150200, ORGLA08G0150700, ORGLA08G0150900, ORGLA08G0151500, ORGLA08G0152000, ORGLA08G0152200, ORGLA08G0152300,
ORGLA08G0152800, ORGLA08G0153400, ORGLA08G0153500, ORGLA08G0153600, ORGLA08G0153700, ORGLA08G0154100, ORGLA08G0154600, ORGLA08G0154700, ORGLA08G0154800, ORGLA08G0154900, ORGLA08G0155000, ORGLA08G0155700, ORGLA08G0157000, ORGLA08G0157600, ORGLA08G0157800, ORGLA08G0158000, ORGLA08G0158100, ORGLA08G0158700, ORGLA08G0158800, ORGLA08G0159100, ORGLA08G0159300, ORGLA08G0159500, ORGLA08G0160000, ORGLA08G0160500, ORGLA08G0161300,
ORGLA08G0161500, ORGLA08G0161800, ORGLA08G0162200, ORGLA08G0162400, ORGLA08G0162900, ORGLA08G0163100, ORGLA08G0163300, ORGLA08G0163600, ORGLA08G0164200, ORGLA08G0164400, ORGLA08G0164600, ORGLA08G0164700, ORGLA08G0164900, ORGLA08G0165600, ORGLA08G0166100, ORGLA08G0167000, ORGLA08G0167200, ORGLA08G0167700, ORGLA08G0168100, ORGLA08G0168200, ORGLA08G0168800, ORGLA08G0169100, ORGLA08G0169400, ORGLA08G0169500, ORGLA08G0169700,
ORGLA08G0169900, ORGLA08G0170100, ORGLA08G0170200, ORGLA08G0170900, ORGLA08G0171000, ORGLA08G0171200, ORGLA08G0171300, ORGLA08G0172300, ORGLA08G0172400, ORGLA08G0172600, ORGLA08G0172800, ORGLA08G0173100, ORGLA08G0173500, ORGLA08G0173600, ORGLA08G0173800, ORGLA08G0173900, ORGLA08G0174000, ORGLA08G0174400, ORGLA08G0174600, ORGLA08G0174800, ORGLA08G0175400, ORGLA08G0175800, ORGLA08G0176500, ORGLA08G0176900, ORGLA08G0177100,
ORGLA08G0177200, ORGLA08G0177300, ORGLA08G0177700, ORGLA08G0178100, ORGLA08G0178200, ORGLA08G0178400, ORGLA08G0178600, ORGLA08G0178700, ORGLA08G0179100, ORGLA08G0179800, ORGLA08G0180200, ORGLA08G0180700, ORGLA08G0181000, ORGLA08G0181100, ORGLA08G0181500, ORGLA08G0181900, ORGLA08G0182000, ORGLA08G0183000, ORGLA08G0183400, ORGLA08G0183500, ORGLA08G0183700, ORGLA08G0183900, ORGLA08G0184400, ORGLA08G0184600, ORGLA08G0184700,
ORGLA08G0184800, ORGLA08G0185100, ORGLA08G0185200, ORGLA08G0185500, ORGLA08G0185600, ORGLA08G0185800, ORGLA08G0185900, ORGLA08G0186000, ORGLA08G0186100, ORGLA08G0186200, ORGLA08G0186700, ORGLA08G0187000, ORGLA08G0187800, ORGLA08G0187900, ORGLA08G0188000, ORGLA08G0188300, ORGLA08G0188500, ORGLA08G0188600, ORGLA08G0188700, ORGLA08G0189000, ORGLA08G0189100, ORGLA08G0189200, ORGLA08G0189300, ORGLA08G0189400, ORGLA08G0189600,
ORGLA08G0189700, ORGLA08G0190200, ORGLA08G0190300, ORGLA08G0191200, ORGLA08G0191400, ORGLA08G0191500, ORGLA08G0192100, ORGLA08G0192200, ORGLA08G0192500, ORGLA08G0193200, ORGLA08G0193300, ORGLA08G0193400, ORGLA08G0193900, ORGLA08G0194000, ORGLA08G0194900, ORGLA08G0195000, ORGLA08G0195300, ORGLA08G0195500, ORGLA08G0195600, ORGLA08G0196700, ORGLA08G0196800, ORGLA08G0197100, ORGLA08G0197400, ORGLA08G0198000, ORGLA08G0198200,
ORGLA08G0199500, ORGLA08G0199800, ORGLA08G0199900, ORGLA08G0200300, ORGLA08G0200400, ORGLA08G0200500, ORGLA08G0200600, ORGLA08G0200800, ORGLA08G0201600, ORGLA08G0201700, ORGLA08G0202100, ORGLA08G0203500, ORGLA08G0205900, ORGLA08G0206100, ORGLA08G0206200, ORGLA08G0206500, ORGLA08G0207000, ORGLA08G0207300, ORGLA08G0209300, ORGLA08G0209600, ORGLA08G0209700, ORGLA08G0210100, ORGLA08G0210800, ORGLA08G0210900, ORGLA08G0211100,
ORGLA08G0211300, ORGLA08G0211500, ORGLA08G0211600, ORGLA08G0212200, ORGLA08G0212800, ORGLA08G0212900, ORGLA08G0213600, ORGLA08G0213700, ORGLA08G0213800, ORGLA08G0214700, ORGLA08G0215000, ORGLA08G0215500, ORGLA08G0215700, ORGLA08G0216200, ORGLA08G0216800, ORGLA08G0217400, ORGLA08G0217500, ORGLA08G0217600, ORGLA08G0218000, ORGLA08G0218100, ORGLA08G0218300, ORGLA08G0218400, ORGLA08G0218700, ORGLA08G0218900, ORGLA08G0219300,
ORGLA08G0219500, ORGLA08G0219600, ORGLA08G0219700, ORGLA08G0219800, ORGLA08G0219900, ORGLA08G0220400, ORGLA08G0220900, ORGLA08G0221000, ORGLA08G0221300, ORGLA08G0221400, ORGLA08G0222000, ORGLA08G0222100, ORGLA08G0222300, ORGLA08G0222500, ORGLA08G0222900, ORGLA08G0223200, ORGLA08G0223400, ORGLA08G0224100, ORGLA08G0224400, ORGLA08G0224500, ORGLA08G0224700, ORGLA08G0224800, ORGLA08G0225000, ORGLA08G0225200, ORGLA08G0225400,
ORGLA08G0225600, ORGLA08G0226000, ORGLA08G0226400, ORGLA08G0226700, ORGLA08G0226800, ORGLA08G0226900, ORGLA08G0227100, ORGLA08G0227400, ORGLA08G0227900, ORGLA08G0228000, ORGLA08G0228300, ORGLA08G0228400, ORGLA08G0228800, ORGLA08G0228900, ORGLA08G0229000, ORGLA08G0229100, ORGLA08G0229200, ORGLA08G0229300, ORGLA08G0229400, ORGLA08G0229600, ORGLA08G0229900, ORGLA08G0231000, ORGLA08G0231100, ORGLA08G0231300, ORGLA08G0231500,
ORGLA08G0231800, ORGLA08G0231900, ORGLA08G0232500, ORGLA08G0232700, ORGLA08G0232800, ORGLA08G0232900, ORGLA08G0236000, ORGLA08G0236200, ORGLA08G0236600, ORGLA08G0236700, ORGLA08G0236900, ORGLA08G0237200, ORGLA09G0000100, ORGLA09G0000200, ORGLA09G0000400, ORGLA09G0000500, ORGLA09G0000600, ORGLA09G0000900, ORGLA09G0001300, ORGLA09G0001600, ORGLA09G0001700, ORGLA09G0002300, ORGLA09G0003100, ORGLA09G0003200, ORGLA09G0003300,
ORGLA09G0003400, ORGLA09G0003500, ORGLA09G0003700, ORGLA09G0003900, ORGLA09G0004400, ORGLA09G0004500, ORGLA09G0004600, ORGLA09G0004900, ORGLA09G0005300, ORGLA09G0005500, ORGLA09G0005600, ORGLA09G0006000, ORGLA09G0006100, ORGLA09G0006500, ORGLA09G0006700, ORGLA09G0006800, ORGLA09G0006900, ORGLA09G0007500, ORGLA09G0007600, ORGLA09G0007800, ORGLA09G0008300, ORGLA09G0008500, ORGLA09G0008700, ORGLA09G0008800, ORGLA09G0009000,
ORGLA09G0009200, ORGLA09G0009300, ORGLA09G0009400, ORGLA09G0010000, ORGLA09G0010200, ORGLA09G0010500, ORGLA09G0010800, ORGLA09G0011200, ORGLA09G0011500, ORGLA09G0011900, ORGLA09G0013600, ORGLA09G0013700, ORGLA09G0013800, ORGLA09G0013900, ORGLA09G0014000, ORGLA09G0014100, ORGLA09G0015000, ORGLA09G0015700, ORGLA09G0015800, ORGLA09G0015900, ORGLA09G0016000, ORGLA09G0016300, ORGLA09G0016400, ORGLA09G0016500, ORGLA09G0016900,
ORGLA09G0017500, ORGLA09G0017600, ORGLA09G0018900, ORGLA09G0019000, ORGLA09G0019200, ORGLA09G0020200, ORGLA09G0020800, ORGLA09G0021100, ORGLA09G0021600, ORGLA09G0021700, ORGLA09G0022200, ORGLA09G0022300, ORGLA09G0022800, ORGLA09G0022900, ORGLA09G0023000, ORGLA09G0023100, ORGLA09G0023200, ORGLA09G0023500, ORGLA09G0023900, ORGLA09G0024100, ORGLA09G0024900, ORGLA09G0025200, ORGLA09G0025400, ORGLA09G0025500, ORGLA09G0026300,
ORGLA09G0026700, ORGLA09G0027500, ORGLA09G0028100, ORGLA09G0028200, ORGLA09G0029100, ORGLA09G0029600, ORGLA09G0030300, ORGLA09G0030500, ORGLA09G0030600, ORGLA09G0030700, ORGLA09G0031100, ORGLA09G0031400, ORGLA09G0032100, ORGLA09G0032700, ORGLA09G0032800, ORGLA09G0032900, ORGLA09G0033100, ORGLA09G0033600, ORGLA09G0034400, ORGLA09G0034500, ORGLA09G0034600, ORGLA09G0034700, ORGLA09G0034800, ORGLA09G0035000, ORGLA09G0035100,
ORGLA09G0035400, ORGLA09G0035500, ORGLA09G0035800, ORGLA09G0035900, ORGLA09G0036500, ORGLA09G0036600, ORGLA09G0036700, ORGLA09G0037000, ORGLA09G0037100, ORGLA09G0037200, ORGLA09G0038200, ORGLA09G0038700, ORGLA09G0039300, ORGLA09G0040000, ORGLA09G0040500, ORGLA09G0040600, ORGLA09G0040700, ORGLA09G0041600, ORGLA09G0041800, ORGLA09G0042200, ORGLA09G0042300, ORGLA09G0043200, ORGLA09G0044000, ORGLA09G0044100, ORGLA09G0044900,
ORGLA09G0045600, ORGLA09G0046000, ORGLA09G0046600, ORGLA09G0047200, ORGLA09G0047300, ORGLA09G0047400, ORGLA09G0047600, ORGLA09G0047700, ORGLA09G0047900, ORGLA09G0048000, ORGLA09G0048400, ORGLA09G0048500, ORGLA09G0048600, ORGLA09G0048800, ORGLA09G0049100, ORGLA09G0049700, ORGLA09G0050000, ORGLA09G0050500, ORGLA09G0050600, ORGLA09G0051800, ORGLA09G0052200, ORGLA09G0053700, ORGLA09G0054100, ORGLA09G0054200, ORGLA09G0054600,
ORGLA09G0055000, ORGLA09G0055100, ORGLA09G0055200, ORGLA09G0055400, ORGLA09G0055500, ORGLA09G0056500, ORGLA09G0056800, ORGLA09G0057100, ORGLA09G0057500, ORGLA09G0057600, ORGLA09G0058000, ORGLA09G0058400, ORGLA09G0058700, ORGLA09G0059000, ORGLA09G0059200, ORGLA09G0059700, ORGLA09G0060200, ORGLA09G0060400, ORGLA09G0060600, ORGLA09G0061000, ORGLA09G0061100, ORGLA09G0061200, ORGLA09G0061600, ORGLA09G0061900, ORGLA09G0062000,
ORGLA09G0062100, ORGLA09G0062200, ORGLA09G0062400, ORGLA09G0062800, ORGLA09G0062900, ORGLA09G0063300, ORGLA09G0063400, ORGLA09G0064600, ORGLA09G0064800, ORGLA09G0064900, ORGLA09G0065100, ORGLA09G0065400, ORGLA09G0065700, ORGLA09G0065900, ORGLA09G0066300, ORGLA09G0067600, ORGLA09G0067700, ORGLA09G0067900, ORGLA09G0068600, ORGLA09G0069000, ORGLA09G0069200, ORGLA09G0069400, ORGLA09G0069600, ORGLA09G0069900, ORGLA09G0070700,
ORGLA09G0071300, ORGLA09G0072100, ORGLA09G0072700, ORGLA09G0072900, ORGLA09G0073300, ORGLA09G0074600, ORGLA09G0075100, ORGLA09G0075200, ORGLA09G0075600, ORGLA09G0075700, ORGLA09G0075800, ORGLA09G0075900, ORGLA09G0076200, ORGLA09G0076900, ORGLA09G0077100, ORGLA09G0077500, ORGLA09G0077700, ORGLA09G0077900, ORGLA09G0078000, ORGLA09G0078200, ORGLA09G0079400, ORGLA09G0079700, ORGLA09G0080000, ORGLA09G0080100, ORGLA09G0080400,
ORGLA09G0080600, ORGLA09G0080800, ORGLA09G0081500, ORGLA09G0081700, ORGLA09G0081900, ORGLA09G0082000, ORGLA09G0082100, ORGLA09G0082200, ORGLA09G0082300, ORGLA09G0082400, ORGLA09G0083000, ORGLA09G0083500, ORGLA09G0083900, ORGLA09G0084200, ORGLA09G0084400, ORGLA09G0085100, ORGLA09G0085300, ORGLA09G0085500, ORGLA09G0085600, ORGLA09G0086400, ORGLA09G0086800, ORGLA09G0087200, ORGLA09G0087400, ORGLA09G0087600, ORGLA09G0087900,
ORGLA09G0088000, ORGLA09G0088300, ORGLA09G0089200, ORGLA09G0089300, ORGLA09G0089800, ORGLA09G0089900, ORGLA09G0091300, ORGLA09G0091400, ORGLA09G0092000, ORGLA09G0092400, ORGLA09G0092500, ORGLA09G0093000, ORGLA09G0093300, ORGLA09G0093400, ORGLA09G0093500, ORGLA09G0094000, ORGLA09G0094600, ORGLA09G0094800, ORGLA09G0095600, ORGLA09G0095900, ORGLA09G0096500, ORGLA09G0096800, ORGLA09G0097400, ORGLA09G0097600, ORGLA09G0097800,
ORGLA09G0097900, ORGLA09G0098600, ORGLA09G0098700, ORGLA09G0098800, ORGLA09G0099200, ORGLA09G0099400, ORGLA09G0100600, ORGLA09G0101300, ORGLA09G0102300, ORGLA09G0102600, ORGLA09G0103600, ORGLA09G0104900, ORGLA09G0105000, ORGLA09G0105100, ORGLA09G0105300, ORGLA09G0105500, ORGLA09G0105900, ORGLA09G0106200, ORGLA09G0106500, ORGLA09G0106900, ORGLA09G0107700, ORGLA09G0107800, ORGLA09G0108200, ORGLA09G0108300, ORGLA09G0108500,
ORGLA09G0108600, ORGLA09G0108700, ORGLA09G0109300, ORGLA09G0110100, ORGLA09G0110200, ORGLA09G0110400, ORGLA09G0111000, ORGLA09G0111100, ORGLA09G0111300, ORGLA09G0111400, ORGLA09G0112400, ORGLA09G0112900, ORGLA09G0113100, ORGLA09G0113300, ORGLA09G0113400, ORGLA09G0113500, ORGLA09G0113600, ORGLA09G0114000, ORGLA09G0114400, ORGLA09G0114700, ORGLA09G0114800, ORGLA09G0114900, ORGLA09G0115500, ORGLA09G0116200, ORGLA09G0116900,
ORGLA09G0117400, ORGLA09G0117600, ORGLA09G0118200, ORGLA09G0118300, ORGLA09G0118400, ORGLA09G0118700, ORGLA09G0118900, ORGLA09G0119100, ORGLA09G0119400, ORGLA09G0119900, ORGLA09G0120200, ORGLA09G0120400, ORGLA09G0120500, ORGLA09G0121100, ORGLA09G0121500, ORGLA09G0121600, ORGLA09G0121900, ORGLA09G0122600, ORGLA09G0122700, ORGLA09G0122900, ORGLA09G0123200, ORGLA09G0123400, ORGLA09G0123800, ORGLA09G0124100, ORGLA09G0124300,
ORGLA09G0124700, ORGLA09G0124800, ORGLA09G0124900, ORGLA09G0125100, ORGLA09G0125300, ORGLA09G0125500, ORGLA09G0126000, ORGLA09G0126400, ORGLA09G0126800, ORGLA09G0126900, ORGLA09G0127500, ORGLA09G0127900, ORGLA09G0128000, ORGLA09G0128100, ORGLA09G0128200, ORGLA09G0128500, ORGLA09G0128600, ORGLA09G0128900, ORGLA09G0129900, ORGLA09G0130000, ORGLA09G0130200, ORGLA09G0131400, ORGLA09G0131600, ORGLA09G0131800, ORGLA09G0131900,
ORGLA09G0132100, ORGLA09G0132600, ORGLA09G0132900, ORGLA09G0133500, ORGLA09G0133900, ORGLA09G0134200, ORGLA09G0134400, ORGLA09G0134800, ORGLA09G0134900, ORGLA09G0135200, ORGLA09G0135800, ORGLA09G0135900, ORGLA09G0136000, ORGLA09G0136300, ORGLA09G0136600, ORGLA09G0136900, ORGLA09G0137500, ORGLA09G0138000, ORGLA09G0138500, ORGLA09G0138900, ORGLA09G0139800, ORGLA09G0139900, ORGLA09G0140200, ORGLA09G0140300, ORGLA09G0141100,
ORGLA09G0141800, ORGLA09G0142100, ORGLA09G0142200, ORGLA09G0142900, ORGLA09G0143100, ORGLA09G0143400, ORGLA09G0143800, ORGLA09G0143900, ORGLA09G0144100, ORGLA09G0144800, ORGLA09G0145300, ORGLA09G0146200, ORGLA09G0146300, ORGLA09G0147300, ORGLA09G0148100, ORGLA09G0148200, ORGLA09G0148600, ORGLA09G0148900, ORGLA09G0149200, ORGLA09G0149700, ORGLA09G0150400, ORGLA09G0150700, ORGLA09G0150900, ORGLA09G0151300, ORGLA09G0151400,
ORGLA09G0151700, ORGLA09G0151800, ORGLA09G0152200, ORGLA09G0152400, ORGLA09G0152500, ORGLA09G0152600, ORGLA09G0152700, ORGLA09G0152800, ORGLA09G0153000, ORGLA09G0153400, ORGLA09G0154000, ORGLA09G0154100, ORGLA09G0154500, ORGLA09G0154600, ORGLA09G0154900, ORGLA09G0155000, ORGLA09G0156000, ORGLA09G0156100, ORGLA09G0156300, ORGLA09G0156600, ORGLA09G0156900, ORGLA09G0157000, ORGLA09G0157100, ORGLA09G0157500, ORGLA09G0157800,
ORGLA09G0158000, ORGLA09G0158300, ORGLA09G0158900, ORGLA09G0159300, ORGLA09G0159400, ORGLA09G0159600, ORGLA09G0159800, ORGLA09G0160300, ORGLA09G0161500, ORGLA09G0162000, ORGLA09G0162200, ORGLA09G0162500, ORGLA09G0162900, ORGLA09G0163000, ORGLA09G0163900, ORGLA09G0164400, ORGLA09G0164500, ORGLA09G0164600, ORGLA09G0165200, ORGLA09G0165300, ORGLA09G0165400, ORGLA09G0165800, ORGLA09G0166700, ORGLA09G0166800, ORGLA09G0167400,
ORGLA09G0168000, ORGLA09G0168600, ORGLA09G0168700, ORGLA09G0169000, ORGLA09G0169200, ORGLA09G0169300, ORGLA09G0169400, ORGLA09G0170900, ORGLA09G0171100, ORGLA09G0171600, ORGLA09G0171800, ORGLA09G0172000, ORGLA09G0172300, ORGLA09G0172500, ORGLA09G0172900, ORGLA09G0173500, ORGLA09G0174000, ORGLA09G0174300, ORGLA09G0174900, ORGLA09G0175400, ORGLA09G0175600, ORGLA09G0175900, ORGLA09G0176000, ORGLA09G0176100, ORGLA09G0176300,
ORGLA09G0176500, ORGLA09G0176600, ORGLA09G0176700, ORGLA09G0176800, ORGLA09G0177300, ORGLA09G0177900, ORGLA09G0179100, ORGLA09G0179200, ORGLA09G0180300, ORGLA09G0181800, ORGLA09G0182500, ORGLA09G0182600, ORGLA09G0183100, ORGLA09G0183200, ORGLA09G0183700, ORGLA09G0184300, ORGLA10G0001100, ORGLA10G0001300, ORGLA10G0001500, ORGLA10G0001600, ORGLA10G0001700, ORGLA10G0002300, ORGLA10G0002400, ORGLA10G0002500, ORGLA10G0002900,
ORGLA10G0003200, ORGLA10G0003300, ORGLA10G0003700, ORGLA10G0003800, ORGLA10G0004600, ORGLA10G0004700, ORGLA10G0004900, ORGLA10G0005200, ORGLA10G0005900, ORGLA10G0006200, ORGLA10G0006600, ORGLA10G0007100, ORGLA10G0007600, ORGLA10G0008200, ORGLA10G0008400, ORGLA10G0008900, ORGLA10G0009000, ORGLA10G0009200, ORGLA10G0009300, ORGLA10G0009400, ORGLA10G0009900, ORGLA10G0010000, ORGLA10G0010500, ORGLA10G0010600, ORGLA10G0010800,
ORGLA10G0010900, ORGLA10G0011200, ORGLA10G0011800, ORGLA10G0011900, ORGLA10G0012500, ORGLA10G0013200, ORGLA10G0013600, ORGLA10G0013900, ORGLA10G0014000, ORGLA10G0014200, ORGLA10G0014700, ORGLA10G0015200, ORGLA10G0015400, ORGLA10G0015700, ORGLA10G0016700, ORGLA10G0016800, ORGLA10G0017300, ORGLA10G0017700, ORGLA10G0018700, ORGLA10G0019100, ORGLA10G0019200, ORGLA10G0019300, ORGLA10G0019800, ORGLA10G0020300, ORGLA10G0021700,
ORGLA10G0021800, ORGLA10G0022000, ORGLA10G0022100, ORGLA10G0023000, ORGLA10G0023100, ORGLA10G0023400, ORGLA10G0023900, ORGLA10G0024800, ORGLA10G0025000, ORGLA10G0025200, ORGLA10G0025600, ORGLA10G0026000, ORGLA10G0026100, ORGLA10G0026500, ORGLA10G0027700, ORGLA10G0027800, ORGLA10G0028300, ORGLA10G0028800, ORGLA10G0029600, ORGLA10G0029700, ORGLA10G0030200, ORGLA10G0030500, ORGLA10G0030600, ORGLA10G0031400, ORGLA10G0031800,
ORGLA10G0032000, ORGLA10G0032200, ORGLA10G0032500, ORGLA10G0032600, ORGLA10G0032700, ORGLA10G0032800, ORGLA10G0033000, ORGLA10G0033200, ORGLA10G0033700, ORGLA10G0033900, ORGLA10G0034000, ORGLA10G0034100, ORGLA10G0034200, ORGLA10G0034600, ORGLA10G0034800, ORGLA10G0035000, ORGLA10G0035100, ORGLA10G0035300, ORGLA10G0035400, ORGLA10G0035500, ORGLA10G0035600, ORGLA10G0035800, ORGLA10G0036800, ORGLA10G0037300, ORGLA10G0037400,
ORGLA10G0037500, ORGLA10G0037600, ORGLA10G0038500, ORGLA10G0038600, ORGLA10G0039300, ORGLA10G0039700, ORGLA10G0039800, ORGLA10G0040100, ORGLA10G0040400, ORGLA10G0040700, ORGLA10G0041200, ORGLA10G0041600, ORGLA10G0041700, ORGLA10G0042000, ORGLA10G0042200, ORGLA10G0042400, ORGLA10G0042900, ORGLA10G0043200, ORGLA10G0043900, ORGLA10G0044100, ORGLA10G0045000, ORGLA10G0045100, ORGLA10G0046400, ORGLA10G0046600, ORGLA10G0046900,
ORGLA10G0047200, ORGLA10G0047400, ORGLA10G0047700, ORGLA10G0047800, ORGLA10G0048300, ORGLA10G0049100, ORGLA10G0049400, ORGLA10G0050000, ORGLA10G0050500, ORGLA10G0050700, ORGLA10G0051100, ORGLA10G0051800, ORGLA10G0052000, ORGLA10G0052400, ORGLA10G0052500, ORGLA10G0052600, ORGLA10G0052900, ORGLA10G0053400, ORGLA10G0053900, ORGLA10G0054000, ORGLA10G0054100, ORGLA10G0054400, ORGLA10G0054600, ORGLA10G0054800, ORGLA10G0054900,
ORGLA10G0055000, ORGLA10G0055300, ORGLA10G0055400, ORGLA10G0055600, ORGLA10G0055800, ORGLA10G0056900, ORGLA10G0057000, ORGLA10G0057100, ORGLA10G0057600, ORGLA10G0057800, ORGLA10G0058900, ORGLA10G0059200, ORGLA10G0059300, ORGLA10G0059600, ORGLA10G0060200, ORGLA10G0060400, ORGLA10G0060500, ORGLA10G0060800, ORGLA10G0061000, ORGLA10G0061400, ORGLA10G0061600, ORGLA10G0061700, ORGLA10G0062700, ORGLA10G0063100, ORGLA10G0063300,
ORGLA10G0063500, ORGLA10G0063800, ORGLA10G0064000, ORGLA10G0064200, ORGLA10G0064300, ORGLA10G0064500, ORGLA10G0064900, ORGLA10G0065600, ORGLA10G0065900, ORGLA10G0066600, ORGLA10G0066800, ORGLA10G0067100, ORGLA10G0067700, ORGLA10G0067800, ORGLA10G0068400, ORGLA10G0068500, ORGLA10G0069800, ORGLA10G0070300, ORGLA10G0070500, ORGLA10G0070800, ORGLA10G0071000, ORGLA10G0071300, ORGLA10G0071400, ORGLA10G0071800, ORGLA10G0072000,
ORGLA10G0072100, ORGLA10G0072200, ORGLA10G0072600, ORGLA10G0072700, ORGLA10G0073000, ORGLA10G0073200, ORGLA10G0073500, ORGLA10G0073900, ORGLA10G0074100, ORGLA10G0075400, ORGLA10G0075700, ORGLA10G0075900, ORGLA10G0076100, ORGLA10G0076200, ORGLA10G0076500, ORGLA10G0076600, ORGLA10G0076800, ORGLA10G0077200, ORGLA10G0077300, ORGLA10G0077800, ORGLA10G0077900, ORGLA10G0078600, ORGLA10G0078700, ORGLA10G0078900, ORGLA10G0079100,
ORGLA10G0079200, ORGLA10G0079300, ORGLA10G0079900, ORGLA10G0080000, ORGLA10G0080300, ORGLA10G0080600, ORGLA10G0080900, ORGLA10G0081100, ORGLA10G0081200, ORGLA10G0081600, ORGLA10G0082100, ORGLA10G0082200, ORGLA10G0082300, ORGLA10G0082800, ORGLA10G0083000, ORGLA10G0083300, ORGLA10G0083600, ORGLA10G0084000, ORGLA10G0084400, ORGLA10G0084500, ORGLA10G0084600, ORGLA10G0084900, ORGLA10G0085000, ORGLA10G0085200, ORGLA10G0085700,
ORGLA10G0086400, ORGLA10G0086900, ORGLA10G0087000, ORGLA10G0087100, ORGLA10G0087500, ORGLA10G0087700, ORGLA10G0088000, ORGLA10G0088100, ORGLA10G0088200, ORGLA10G0088600, ORGLA10G0089600, ORGLA10G0089700, ORGLA10G0089800, ORGLA10G0090100, ORGLA10G0090200, ORGLA10G0090400, ORGLA10G0090800, ORGLA10G0090900, ORGLA10G0091200, ORGLA10G0091400, ORGLA10G0092000, ORGLA10G0092200, ORGLA10G0092300, ORGLA10G0092500, ORGLA10G0092600,
ORGLA10G0092700, ORGLA10G0093300, ORGLA10G0094000, ORGLA10G0094100, ORGLA10G0094600, ORGLA10G0094800, ORGLA10G0094900, ORGLA10G0095100, ORGLA10G0095200, ORGLA10G0095400, ORGLA10G0095500, ORGLA10G0095700, ORGLA10G0095800, ORGLA10G0096400, ORGLA10G0097200, ORGLA10G0097500, ORGLA10G0098200, ORGLA10G0098400, ORGLA10G0098900, ORGLA10G0099000, ORGLA10G0099500, ORGLA10G0100200, ORGLA10G0100900, ORGLA10G0101000, ORGLA10G0101100
